MapMan bin: RNA processing > pre-mRNA splicing > spliceosome-associated non-snRNP MOS4-associated complex (MAC) > associated components > component CRN/MAC10
Species: Triticum dicoccoides
Database: MapMan bin assignment (PLAZA 5.0)
Identifier: 16.2.5.2.6
Parent bin: RNA processing > pre-mRNA splicing > spliceosome-associated non-snRNP MOS4-associated complex (MAC) > associated components

Genes assigned to this bin (3):
- LOC119341207 (crooked neck-like protein 1)
- LOC119310946 (crooked neck-like protein 1)
- LOC119332279 (crooked neck-like protein 1)
